Carbon fixation in photosynthetic organisms - Borreliella valaisiana
KEGG pathway bvt00710
Organism: Borreliella valaisiana (Prokaryotes > Bacteria > Spirochaetota > Borreliella)
Derived from the reference map by orthology, which does not show that the pathway is active here.
Class: Metabolism > Energy metabolism

Reactions:
- 3-Phospho-D-glycerate => 3-Phospho-D-glyceroyl phosphate. ATP + 3-Phospho-D-glycerate <=> ADP + 3-Phospho-D-glyceroyl phosphate (R01512, EC 2.7.2.3). Catalysed by phosphoglycerate kinase: pgk (P613_00280).
- 3-Phospho-D-glyceroyl phosphate => D-Glyceraldehyde 3-phosphate. D-Glyceraldehyde 3-phosphate + Orthophosphate + NAD+ <=> 3-Phospho-D-glyceroyl phosphate + NADH + H+ (R01061, EC 1.2.1.12). Catalysed by glyceraldehyde 3-phosphate dehydrogenase (phosphorylating): P613_00285.
- D-Glyceraldehyde 3-phosphate <=> Glycerone phosphate (R01015, EC 5.3.1.1). Catalysed by triosephosphate isomerase (TIM): tpiA (P613_00275).
- D-Glyceraldehyde 3-phosphate + Glycerone phosphate => D-Fructose 1,6-bisphosphate. D-Fructose 1,6-bisphosphate <=> Glycerone phosphate + D-Glyceraldehyde 3-phosphate (R01068, EC 4.1.2.13). Catalysed by fructose-bisphosphate aldolase, class II: P613_02255.
- D-Erythrose 4-phosphate + Glycerone phosphate => Sedoheptulose 1,7-bisphosphate. Sedoheptulose 1,7-bisphosphate <=> Glycerone phosphate + D-Erythrose 4-phosphate (R01829, EC 4.1.2.13). Catalysed by fructose-bisphosphate aldolase, class II: P613_02255.
- D-Ribose 5-phosphate <=> D-Ribulose 5-phosphate (R01056, EC 5.3.1.6). Catalysed by ribose 5-phosphate isomerase A: P613_03360.
